Organism: Trifolium pratense
Source: MapMan bin assignment (PLAZA 5.0)

Genes assigned to this bin (2):
- TPR.G1178
- TPR.G24734

MapMan bin: Carbohydrate metabolism > nucleotide sugar biosynthesis > UDP-N-acetylglucosamine biosynthesis > salvage biosynthesis > N-acetylglucosamine kinase
Identifier: 3.13.9.2.1
Parent bin: Carbohydrate metabolism > nucleotide sugar biosynthesis > UDP-N-acetylglucosamine biosynthesis > salvage biosynthesis
